DNA damage response > interstrand crosslink (ICL) repair
Vanilla planifolia, MapMan bin assignment (PLAZA 5.0)

Identifier: 14.8
Parent bin: DNA damage response
Child terms with annotated genes: DNA damage response > interstrand crosslink (ICL) repair > dsDNA helicase (FANCJ) (1)

DNA damage response > interstrand crosslink (ICL) repair > dsDNA helicase (FANCJ) (1):
- HPP92_025944
